Cell wall organisation > cutin and suberin > alkyl-hydrocinnamate biosynthesis
Acer truncatum, MapMan bin assignment (PLAZA 5.0)

Identifier: 21.9.2
Parent bin: Cell wall organisation > cutin and suberin
Child terms with annotated genes: Cell wall organisation > cutin and suberin > alkyl-hydrocinnamate biosynthesis > feruroyl-coenzyme A transferase (2)

Cell wall organisation > cutin and suberin > alkyl-hydrocinnamate biosynthesis > feruroyl-coenzyme A transferase (2):
- Atru.chr6.1859
- Atru.chr6.2603
